Pathway: Cysteine and methionine metabolism - Coprobacter fastidiosus
KEGG pathway cfas00270
Organism: Coprobacter fastidiosus (Prokaryotes > Bacteria > Bacteroidota > Coprobacter)
Projected from a reference pathway through KEGG orthologs, so not all of it need apply to this organism.
Class: Metabolism > Amino acid metabolism

Cysteine and methionine are sulfur-containing amino acids. Cysteine is synthesized from serine through different pathways in different organism groups. In bacteria and plants, cysteine is converted from serine (via acetylserine) by transfer of hydrogen sulfide. In animals, methionine-derived homocysteine is used as sulfur source and its condensation product with serine (cystathionine) is converted to cysteine. Cysteine is metabolized to pyruvate in multiple routes. Methionine is an essential amino acid, which animals cannot synthesize. In bacteria and plants, methionine is synthesized from aspartate. S-Adenosylmethionine (SAM), synthesized from methionine and ATP, is a methyl group donor in many important transfer reactions including DNA methylation for regulation of gene expression. SAM may also be used to regenerate methionine in the methionine salvage pathway.

[Cysteine biosynthesis, serine => cysteine (module M00021, complete in this genome)]
1) L-Serine <=> O-Acetyl-L-serine. L-Serine + Acetyl-CoA <=> O-Acetyl-L-serine + CoA (R00586, EC 2.3.1.30). Catalysed by serine O-acetyltransferase: Cfast33896_17470.
2) O-Acetyl-L-serine + Hydrogen sulfide => L-Cysteine. O-Acetyl-L-serine + Hydrogen sulfide <=> L-Cysteine + Acetate (R00897, EC 2.5.1.47). Catalysed by cysteine synthase: cysK (Cfast33896_09580).

[Methionine biosynthesis, aspartate => homoserine => methionine (module M00017, partly present)]
1) L-Aspartate => 4-Phospho-L-aspartate. ATP + L-Aspartate <=> ADP + 4-Phospho-L-aspartate (R00480, EC 2.7.2.4). Catalysed by aspartate kinase: Cfast33896_03360; bifunctional aspartokinase / homoserine dehydrogenase 1: thrA (Cfast33896_13040).
2) 4-Phospho-L-aspartate => L-Aspartate 4-semialdehyde. L-Aspartate 4-semialdehyde + Orthophosphate + NADP+ <=> 4-Phospho-L-aspartate + NADPH + H+ (R02291, EC 1.2.1.11). Catalysed by aspartate-semialdehyde dehydrogenase: Cfast33896_18980.
3) L-Aspartate 4-semialdehyde <=> L-Homoserine. L-Homoserine + NAD+ <=> L-Aspartate 4-semialdehyde + NADH + H+ (R01773, EC 1.1.1.3). Catalysed by bifunctional aspartokinase / homoserine dehydrogenase 1: thrA. Alternatively: L-Homoserine + NADP+ <=> L-Aspartate 4-semialdehyde + NADPH + H+ (R01775, EC 1.1.1.3). Catalysed by bifunctional aspartokinase / homoserine dehydrogenase 1: thrA.
4) L-Homoserine <=> O-Succinyl-L-homoserine. Succinyl-CoA + L-Homoserine <=> CoA + O-Succinyl-L-homoserine (R01777, EC 2.3.1.46). Catalysed by homoserine O-succinyltransferase/O-acetyltransferase: metA (Cfast33896_25030).
5) O-Succinyl-L-homoserine => L-Cystathionine. Reaction R03260. No gene is listed for this step.
6) From the product of step 3: L-Homoserine => O-Phospho-L-homoserine. Reaction R01771. No gene is listed for this step.
7) O-Phospho-L-homoserine => L-Cystathionine. Reaction R13363. No gene is listed for this step.
8) L-Cystathionine => L-Homocysteine. L-Cystathionine + H2O <=> L-Homocysteine + Ammonia + Pyruvate (R01286, EC 4.4.1.13). Catalysed by cysteine-S-conjugate beta-lyase: Cfast33896_01380, Cfast33896_09560.
9) L-Homocysteine => L-Methionine. 5-Methyltetrahydrofolate + L-Homocysteine <=> Tetrahydrofolate + L-Methionine (R00946, EC 2.1.1.13). Catalysed by 5-methyltetrahydrofolate--homocysteine methyltransferase: Cfast33896_01210.

[Cysteine biosynthesis, methionine => cysteine (module M00609, partly present)]
1) L-Methionine => S-Adenosyl-L-methionine. Orthophosphate + Diphosphate + S-Adenosyl-L-methionine <=> ATP + L-Methionine + H2O (R00177, EC 2.5.1.6). Catalysed by S-adenosylmethionine synthetase: metK (Cfast33896_17300).
2) S-Adenosyl-L-methionine => S-Adenosyl-L-homocysteine. Reaction R10404. No gene is listed for this step.
3) S-Adenosyl-L-homocysteine => S-Ribosyl-L-homocysteine. S-Adenosyl-L-homocysteine + H2O <=> S-Ribosyl-L-homocysteine + Adenine (R00194, EC 3.2.2.9). Catalysed by adenosylhomocysteine nucleosidase: mtnN (Cfast33896_02910).
4) S-Ribosyl-L-homocysteine => L-Homocysteine. S-Ribosyl-L-homocysteine <=> (S)-4,5-Dihydroxypentane-2,3-dione + L-Homocysteine (R01291, EC 4.4.1.21). Catalysed by S-ribosylhomocysteine lyase: Cfast33896_02900.
5) L-Homocysteine => L-Cystathionine. Reaction R10305. No gene is listed for this step.
6) L-Cystathionine <=> L-Cysteine. Reaction R01001. No gene is listed for this step.

[Further reactions]
- 5'-Methylthioadenosine => 5-Methylthio-D-ribose. 5'-Methylthioadenosine + H2O <=> Adenine + 5-Methylthio-D-ribose (R01401, EC 3.2.2.9). Catalysed by adenosylhomocysteine nucleosidase: mtnN.
- 5'-Methylthioadenosine => S-Methyl-5-thio-D-ribose 1-phosphate. 5'-Methylthioadenosine + Orthophosphate <=> Adenine + S-Methyl-5-thio-D-ribose 1-phosphate (R01402, EC 2.4.2.28). Catalysed by purine-nucleoside/S-methyl-5'-thioadenosine phosphorylase / adenosine deaminase: pgeF (Cfast33896_13380).
- Methanethiol => L-Methionine. O-Acetyl-L-homoserine + Methanethiol <=> L-Methionine + Acetate (R00651, EC 2.5.1.49). Catalysed by O-acetylhomoserine (thiol)-lyase: Cfast33896_25060, Cfast33896_00230.
- L-Homoserine => O-Acetyl-L-homoserine. Acetyl-CoA + L-Homoserine <=> CoA + O-Acetyl-L-homoserine (R01776, EC 2.3.1.31). Catalysed by homoserine O-succinyltransferase/O-acetyltransferase: metA.
- O-Acetyl-L-homoserine => L-Homocysteine. O-Acetyl-L-homoserine + Hydrogen sulfide <=> L-Homocysteine + Acetate (R01287, EC 2.5.1.49). Catalysed by O-acetylhomoserine (thiol)-lyase: Cfast33896_25060, Cfast33896_00230.
- O-Acetyl-L-homoserine => L-Homocysteine. O-Acetyl-L-homoserine + Thiosulfate + Thioredoxin + H+ <=> L-Homocysteine + Sulfite + Thioredoxin disulfide + Acetate (R02026). Catalysed by O-acetylhomoserine (thiol)-lyase: Cfast33896_25060, Cfast33896_00230.
- 2-Oxobutanoate <=> (S)-2-Aminobutanoate. (S)-2-Aminobutanoate + 2-Oxoglutarate <=> 2-Oxobutanoate + L-Glutamate (R10991, EC 2.6.1.42). Catalysed by branched-chain amino acid aminotransferase: Cfast33896_23810.
- L-Cysteine <=> Pyruvate. L-Cysteine + H2O <=> Hydrogen sulfide + Pyruvate + Ammonia (R00782, EC 4.4.1.13). Catalysed by cysteine-S-conjugate beta-lyase: Cfast33896_01380, Cfast33896_09560.
- 3-Sulfino-L-alanine <=> L-Alanine + Sulfur dioxide (R00863, EC 4.1.1.12). Catalysed by aspartate 4-decarboxylase: aspD (Cfast33896_09520).
- 3-Sulfino-L-alanine => 3-Sulfinylpyruvate. 3-Sulfino-L-alanine + 2-Oxoglutarate <=> 3-Sulfinylpyruvate + L-Glutamate (R02619, EC 2.6.1.1). Catalysed by aspartate aminotransferase: Cfast33896_04080, Cfast33896_22310.
- L-Cysteine <=> Mercaptopyruvate. L-Cysteine + 2-Oxoglutarate <=> Mercaptopyruvate + Glutamate (R00896, EC 2.6.1.1). Catalysed by aspartate aminotransferase: Cfast33896_04080, Cfast33896_22310.
- L-Cysteate <=> 3-Sulfopyruvate. L-Cysteate + 2-Oxoglutarate <=> 3-Sulfopyruvate + L-Glutamate (R02433, EC 2.6.1.1). Catalysed by aspartate aminotransferase: Cfast33896_04080, Cfast33896_22310.
- L-Cystine => Thiocysteine. L-Cystine + H2O <=> Pyruvate + Ammonia + Thiocysteine (R02408, EC 4.4.1.13). Catalysed by cysteine-S-conjugate beta-lyase: Cfast33896_01380, Cfast33896_09560.
- L-Serine => Dehydroalanine. L-Serine <=> Dehydroalanine + H2O (R00590, EC 4.3.1.17). Catalysed by L-serine dehydratase: Cfast33896_04940.
- O-Phospho-L-serine <=> 3-Phosphonooxypyruvate. O-Phospho-L-serine + 2-Oxoglutarate <=> 3-Phosphonooxypyruvate + L-Glutamate (R04173, EC 2.6.1.52). Catalysed by phosphoserine aminotransferase: serC (Cfast33896_08030).
- 3-Phosphonooxypyruvate <=> 3-Phospho-D-glycerate. 3-Phospho-D-glycerate + NAD+ <=> 3-Phosphonooxypyruvate + NADH + H+ (R01513, EC 1.1.1.95). Catalysed by D-3-phosphoglycerate dehydrogenase / 2-oxoglutarate reductase: Cfast33896_08040.
- O-Phospho-L-serine => L-Cysteine. O-Phospho-L-serine + Hydrogen sulfide <=> L-Cysteine + Orthophosphate (R07274, EC 2.5.1.47). Catalysed by cysteine synthase: cysK.
- (2R)-3-Sulfolactate <=> 3-Sulfopyruvate. (2R)-3-Sulfolactate + NAD+ <=> 3-Sulfopyruvate + NADH + H+ (R07136, EC 1.1.1.37). Catalysed by malate dehydrogenase: Cfast33896_07240, mdh (Cfast33896_15390).

[Compounds on the reference map, across all species]
S-Adenosyl-L-methionine; S-Adenosyl-L-homocysteine; Pyruvate; L-Alanine; L-Aspartate; Glutathione; Sulfate; L-Serine; L-Methionine; Sulfite; L-Cysteine; 2-Oxobutanoate; L-Homocysteine; 5'-Methylthioadenosine; 3-Phospho-D-glycerate; L-Homoserine; Hydrogen sulfide; Methanethiol; L-Aspartate 4-semialdehyde; L-Cystine; L-Cysteate; 3-Sulfino-L-alanine; D-Cysteine; Mercaptopyruvate; O-Acetyl-L-serine; O-Phospho-L-serine; O-Acetyl-L-homoserine; O-Phospho-L-homoserine; O-Succinyl-L-homoserine; S-Adenosylmethioninamine; 4-Methylthio-2-oxobutanoic acid; 1-Aminocyclopropane-1-carboxylate; L-Homocystine; Thiocysteine; Dehydroalanine; L-Cystathionine; (S)-2-Aminobutanoate; L-Methionine S-oxide; 4-Phospho-L-aspartate; 5-Methylthio-D-ribose; N-Formylmethionine; 3-Phosphonooxypyruvate; S-Inosyl-L-homocysteine; S-Ribosyl-L-homocysteine; S-Methyl-5-thio-D-ribose 1-phosphate; S-Methyl-5-thio-D-ribulose 1-phosphate; Nicotianamine; Aminoacyl-L-methionine; S-Glutathionyl-L-cysteine; 3-Sulfinylpyruvate; 3-Sulfopyruvate; 3-Mercaptolactate; S-Sulfo-L-cysteine; Ethylene; 3-(Methylthio)propanoate; Sulfur dioxide; 1-Deoxy-D-xylulose 5-phosphate; HSO3-; (S)-3-Sulfolactate; (2R)-3-Sulfolactate; 1,2-Dihydroxy-5-(methylthio)pent-1-en-3-one; 2,3-Diketo-5-methylthiopentyl-1-phosphate; 2-Hydroxy-3-keto-5-methylthiopentenyl-1-phosphate; N-Acyl-L-homoserine lactone; 5'-S-Methyl-5'-thioinosine; gamma-L-Glutamyl-L-2-aminobutyrate; Ophthalmate; S-Methyl-1-thio-D-xylulose 5-phosphate

[Modules complete in this genome]
- Cysteine biosynthesis, serine => cysteine (M00021)

[Related pathways]
- Glycolysis / Gluconeogenesis; Alanine, aspartate and glutamate metabolism; Glycine, serine and threonine metabolism; Valine, leucine and isoleucine biosynthesis; Taurine and hypotaurine metabolism; Glutathione metabolism; Pyruvate metabolism; Propanoate metabolism; Pantothenate and CoA biosynthesis; Terpenoid backbone biosynthesis; Sulfur metabolism
